Arachidonic acid metabolism - Conger conger (European conger)
KEGG pathway ccog00590
Organism: Conger conger (European conger) (Eukaryotes > Animals > Fishes > other Teleostei)
The steps and any description are KEGG's general ones. This genome's genes are matched to them by orthology.
Class: Metabolism > Lipid metabolism

## Reactions
- Phosphatidylcholine <=> Arachidonate. Phosphatidylcholine + H2O <=> 1-Acyl-sn-glycero-3-phosphocholine + Arachidonate (R01317, EC 3.1.1.4). Catalysed by secretory phospholipase A2: proca1 (133108559), 133111294, pla2g10 (133114422), pla2g12b (133118388), 133122517, pla2g12a (133131719), 133139943, 133139999, 133140836, 133141544; phospholipase B1, membrane-associated: plb1 (133128812), 133139547; cytosolic phospholipase A2: pla2g4aa (133129737), 133134380, 133137636; calcium-independent phospholipase A2: pla2g6 (133121618).
- Arachidonate => Prostaglandin G2. Arachidonate + 2 Oxygen <=> Prostaglandin G2 (R01590, EC 1.14.99.1). Catalysed by prostaglandin-endoperoxide synthase 1: 133141450; prostaglandin-endoperoxide synthase 2: ptgs2b (133126202), ptgs2a (133128293).
- Prostaglandin G2 => Prostaglandin H2. Prostaglandin H2 + Acceptor + H2O <=> Prostaglandin G2 + Reduced acceptor (R00073, EC 1.14.99.1). Catalysed by prostaglandin-endoperoxide synthase 1: 133141450; prostaglandin-endoperoxide synthase 2: ptgs2b, ptgs2a.
- Prostaglandin F2alpha => 15-Keto-prostaglandin F2alpha. Prostaglandin F2alpha + NAD+ <=> 15-Keto-prostaglandin F2alpha + NADH + H+ (R02683, EC 1.1.1.141). Catalysed by 15-hydroxyprostaglandin dehydrogenase (NAD): 133132610, 133132649, 133132653.
- Prostaglandin H2 <=> Prostaglandin E2 (R02265, EC 5.3.99.3). Catalysed by microsomal prostaglandin-E synthase 2: ptgesl (133140639); microsomal prostaglandin-E synthase 1: ptges (133142175); cytosolic prostaglandin-E synthase: 133109542, ptges3a (133138827).
- Prostaglandin E2 => (5Z,13E)-11alpha-Hydroxy-9,15-dioxoprost-5,13-dienoate. Prostaglandin E2 + NAD+ <=> (5Z,13E)-11alpha-Hydroxy-9,15-dioxoprost-5,13-dienoate + NADH + H+ (R02580, EC 1.1.1.141). Catalysed by 15-hydroxyprostaglandin dehydrogenase (NAD): 133132610, 133132649, 133132653.
- (5Z,13E)-11alpha-Hydroxy-9,15-dioxoprost-5,13-dienoate => (5Z)-11alpha-Hydroxy-9,15-dioxoprostanoate. (5Z)-11alpha-Hydroxy-9,15-dioxoprostanoate + NAD+ <=> (5Z,13E)-11alpha-Hydroxy-9,15-dioxoprost-5,13-dienoate + NADH + H+ (R04556, EC 1.3.1.48). Catalysed by prostaglandin reductase 3: 133135697; prostaglandin reductase 1: 133134865; prostaglandin reductase 2: ptgr2 (133132770).
- (5Z,13E)-11alpha-Hydroxy-9,15-dioxoprost-5,13-dienoate => (5Z)-11alpha-Hydroxy-9,15-dioxoprostanoate. (5Z)-11alpha-Hydroxy-9,15-dioxoprostanoate + NADP+ <=> (5Z,13E)-11alpha-Hydroxy-9,15-dioxoprost-5,13-dienoate + NADPH + H+ (R04557, EC 1.3.1.48). Catalysed by prostaglandin reductase 3: 133135697; prostaglandin reductase 1: 133134865; prostaglandin reductase 2: ptgr2.
- Prostaglandin E2 => Prostaglandin F2alpha. Prostaglandin F2alpha + NADP+ <=> Prostaglandin E2 + NADPH + H+ (R02581, EC 1.1.1.184, 1.1.1.189). Catalysed by carbonyl reductase 1: cbr1 (133124095), cbr1l (133133832).
- Prostaglandin H2 <=> Prostaglandin D2 (R02266, EC 5.3.99.2). Catalysed by prostaglandin-H2 D-isomerase / glutathione transferase: 133140804.
- Prostaglandin H2 <=> Prostaglandin I2 (R02267, EC 5.3.99.4). Catalysed by prostacyclin synthase: 133109966, ptgis (133138996).
- Prostaglandin H2 <=> Thromboxane A2 (R02268, EC 5.3.99.5). Catalysed by thromboxane-A synthase: tbxas1 (133134700).
- Prostaglandin H2 => Prostaglandin F2alpha. Thioredoxin + Prostaglandin H2 <=> Thioredoxin disulfide + Prostaglandin F2alpha (R09506, EC 1.11.1.20). Catalysed by prostamide/prostaglandin F2alpha synthase: prxl2b (133110214).
- 15(S)-HPETE => (15S)-15-Hydroxy-5,8,11-cis-13-trans-eicosatetraenoate. 2 Glutathione + 15(S)-HPETE <=> Glutathione disulfide + (15S)-15-Hydroxy-5,8,11-cis-13-trans-eicosatetraenoate + H2O (R07035, EC 1.11.1.12). Catalysed by phospholipid-hydroperoxide glutathione peroxidase: 133126770, 133129392.
- 15(S)-HPETE <=> 15H-11,12-EETA (R07042, EC 1.14.14.1). Catalysed by cytochrome P450 family 2 subfamily J: 133126360.
- 15H-11,12-EETA => 11,12,15-THETA. 15H-11,12-EETA + H2O <=> 11,12,15-THETA (R07044, EC 1.14.14.1). Catalysed by cytochrome P450 family 2 subfamily J: 133126360.
- 15(S)-HPETE <=> 11H-14,15-EETA (R07043, EC 1.14.14.1). Catalysed by cytochrome P450 family 2 subfamily J: 133126360.
- 11H-14,15-EETA => 11,14,15-THETA. 11H-14,15-EETA + H2O <=> 11,14,15-THETA (R07045, EC 1.14.14.1). Catalysed by cytochrome P450 family 2 subfamily J: 133126360.
- Arachidonate => 5(S)-HPETE. Arachidonate + Oxygen <=> 5(S)-HPETE (R01595, EC 1.13.11.34). Catalysed by arachidonate 5-lipoxygenase: alox5a (133118023).
- 5(S)-HPETE => Leukotriene A4. 5(S)-HPETE <=> Leukotriene A4 + H2O (R03058, EC 1.13.11.34). Catalysed by arachidonate 5-lipoxygenase: alox5a.
- Leukotriene A4 => Leukotriene B4. Leukotriene A4 + H2O <=> Leukotriene B4 (R03057, EC 3.3.2.6). Catalysed by leukotriene-A4 hydrolase: lta4h (133119318).
- Leukotriene B4 => 12-Keto-leukotriene B4. Leukotriene B4 + NAD+ <=> 12-Keto-leukotriene B4 + H+ + NADH (R03863, EC 1.3.1.48). Catalysed by prostaglandin reductase 3: 133135697; prostaglandin reductase 1: 133134865; prostaglandin reductase 2: ptgr2.
- Leukotriene B4 => 12-Keto-leukotriene B4. Leukotriene B4 + NADP+ <=> 12-Keto-leukotriene B4 + H+ + NADPH (R03864, EC 1.3.1.48). Catalysed by prostaglandin reductase 3: 133135697; prostaglandin reductase 1: 133134865; prostaglandin reductase 2: ptgr2.
- Leukotriene A4 => Leukotriene C4. Leukotriene A4 + Glutathione <=> Leukotriene C4 (R03059, EC 4.4.1.20). Catalysed by leukotriene-C4 synthase: ltc4s (133123237).
- Leukotriene C4 => Leukotriene D4. Leukotriene C4 + H2O <=> Leukotriene D4 + L-Glutamate (R09875, EC 3.4.19.14). Catalysed by gamma-glutamyltranspeptidase / glutathione hydrolase / leukotriene-C4 hydrolase: 133140614, ggt5b (133142524), 133142540.
- 5(S)-HPETE => 5(S)-HETE. 2 Glutathione + 5(S)-HPETE <=> Glutathione disulfide + 5(S)-HETE + H2O (R07034, EC 1.11.1.12). Catalysed by phospholipid-hydroperoxide glutathione peroxidase: 133126770, 133129392.
- 12(S)-HPETE <=> Hepoxilin A3 (R07039, EC 5.4.4.7). Catalysed by hydroperoxy icosatetraenoate dehydratase/isomerase: 133126635, 133127416.
- 12(S)-HPETE <=> Hepoxilin B3 (R07040, EC 5.4.4.7). Catalysed by hydroperoxy icosatetraenoate dehydratase/isomerase: 133126635, 133127416.
- 12(S)-HPETE => 12(S)-HETE. 2 Glutathione + 12(S)-HPETE <=> Glutathione disulfide + 12(S)-HETE + H2O (R13043, EC 1.11.1.12). Catalysed by phospholipid-hydroperoxide glutathione peroxidase: 133126770, 133129392.
- 12(S)-HPETE => 12-OxoETE. 12(S)-HPETE <=> 12-OxoETE + H2O (R13045, EC 4.2.1.152). Catalysed by hydroperoxy icosatetraenoate dehydratase/isomerase: 133126635, 133127416.
- 12(R)-HPETE => 12-OxoETE. 12(R)-HPETE <=> 12-OxoETE + H2O (R13044, EC 4.2.1.152). Catalysed by hydroperoxy icosatetraenoate dehydratase/isomerase: 133126635, 133127416.
- Arachidonate => 19(S)-HETE. Arachidonate + [Reduced NADPH---hemoprotein reductase] + Oxygen <=> 19(S)-HETE + [Oxidized NADPH---hemoprotein reductase] + H2O (R07046, EC 1.14.14.1). Catalysed by cytochrome P450 family 2 subfamily J: 133126360.
- Arachidonate => 14,15-EET. Arachidonate + Oxygen + NADPH + H+ <=> 14,15-EET + NADP+ + H2O (R07048, EC 1.14.14.1). Catalysed by cytochrome P450 family 2 subfamily J: 133126360.
- 14,15-EET => 14,15-DHET. 14,15-EET + H2O <=> 14,15-DHET (R07108, EC 3.3.2.10). Catalysed by soluble epoxide hydrolase / lipid-phosphate phosphatase: ephx2 (133108085).
- Arachidonate => 11,12-EET. Arachidonate + Oxygen + NADPH + H+ <=> 11,12-EET + NADP+ + H2O (R07050, EC 1.14.14.1). Catalysed by cytochrome P450 family 2 subfamily J: 133126360.
- 11,12-EET => 11,12-DHET. 11,12-EET + H2O <=> 11,12-DHET (R07109, EC 3.3.2.10). Catalysed by soluble epoxide hydrolase / lipid-phosphate phosphatase: ephx2.
- Arachidonate => 8,9-EET. Arachidonate + Oxygen + NADPH + H+ <=> 8,9-EET + NADP+ + H2O (R07051, EC 1.14.14.1). Catalysed by cytochrome P450 family 2 subfamily J: 133126360.
- 8,9-EET => 8,9-DHET. 8,9-EET + H2O <=> 8,9-DHET (R07110, EC 3.3.2.10). Catalysed by soluble epoxide hydrolase / lipid-phosphate phosphatase: ephx2.
- Arachidonate => 5,6-EET. Arachidonate + Oxygen + NADPH + H+ <=> 5,6-EET + NADP+ + H2O (R07052, EC 1.14.14.1). Catalysed by cytochrome P450 family 2 subfamily J: 133126360.
- 5,6-EET => 5,6-DHET. 5,6-EET + H2O <=> 5,6-DHET (R07111, EC 3.3.2.10). Catalysed by soluble epoxide hydrolase / lipid-phosphate phosphatase: ephx2.
